A KEGG organism pathway
Organism: Corynebacterium guangdongense (Prokaryotes > Bacteria > Actinomycetota > Corynebacterium)
Projected from a reference pathway through KEGG orthologs, so not all of it need apply to this organism.

[Interactions and regulation (reference wiring, genes placed by orthology)]
Orthophosphate is linked to the complex of pstB3 + pstA + pstC + pstS2 (relation type not given).
Nitrate/Nitrite/Cyanate is linked to the complex of cmpD + cmpB + cmpC (relation type not given).
Orthophosphoric monoester is linked to the complex of phnC + phnE + phnD (relation type not given).
Lipopolysaccharide is linked to the complex of tagH1 + CGUA_00765 [wzm] (relation type not given).
Teichoic acid is linked to the complex of tagH2 + CGUA_09485 [tagG] (relation type not given).
Hemine is linked to the complex of lolD1/lolD2 + macB1/CGUA_12910 [hrtB] (relation type not given).
Thiamine is linked to the complex of potA + phnU + thiB (relation type not given).
Fe3+ is linked to the complex of cysA3 + ycjO + fbpA5 (relation type not given).
Molybdate is linked to the complex of cysA2 + modA (relation type not given).
L-Glutamate is linked to the complex of glnQ1 + glnP + glnM + glnH2 (relation type not given).
Maltose/Maltodextrin is linked to sugC1/sugC2 (relation type not given).
Betaine/Choline/L-Proline is linked to the complex of opuBA + opuBB/opuCB + osmF (relation type not given).
Galactose oligosaccharide/Cyclomaltodextrin/Maltodextrin is linked to sugC1/sugC2 (relation type not given).
Melibiose/Raffinose/Isomaltotriose is linked to sugC1/sugC2 (relation type not given).
Mannitol/D-Sorbitol is linked to sugC1/sugC2 (relation type not given).
D-Methionine is linked to the complex of metN + metP + metQ1/metQ2 (relation type not given).
Sucrose/Maltose/alpha,alpha-Trehalose is linked to sugC1/sugC2 (relation type not given).
Oligopeptide is linked to the complex of gsiA1 + gsiD1 + dppB1 + mppA (relation type not given).
alpha,alpha-Trehalose/Maltose is linked to the complex of sugB + sugA + CGUA_01890 [thuE] (relation type not given).
Cellobiose is linked to sugC1/sugC2 (relation type not given).
alpha-1,5-L-Arabinobiose/alpha-1,5-L-Arabinotriose/alpha-1,5-L-Arabinotetraose is linked to sugC1/sugC2 (relation type not given).
Chitobiose is linked to sugC1/sugC2 (relation type not given).
Coelichelin/Fe-enterobactin is linked to CGUA_03040 [fagD] (relation type not given).
D-Glucose/D-Mannose is linked to sugC1/sugC2 (relation type not given).
Biotin is linked to the complex of bioN + bioM + bioY (relation type not given).
Biotin is linked to the complex of CGUA_05215 [ecfT] + bioY (relation type not given).
sn-Glycerol 3-phosphate is linked to the complex of sugC3 + araQ2 + ugpA + ugpB (relation type not given).

[Genes]
cmpC (CGUA_00350): Bicarbonate transport ATP-binding protein CmpC [K15576]
cmpB (CGUA_00345): Bicarbonate transport system permease protein CmpB [K15577]
cmpD (CGUA_00340): Bicarbonate transport ATP-binding protein CmpD [K15578; EC 7.3.2.4]
modA (CGUA_05380): Molybdate-binding periplasmic protein precursor [K02020]
cysA2 (CGUA_05375): Sulfate/thiosulfate import ATP-binding protein CysA [K02017, K02018; EC 7.3.2.5]
fbpA5 (CGUA_09355): Iron-utilization periplasmic protein precursor [K02012]
ycjO (CGUA_09350): Inner membrane ABC transporter permease protein YcjO [K02011]
cysA3 (CGUA_09345): Sulfate/thiosulfate import ATP-binding protein CysA [K02010; EC 7.2.2.7]
thiB (CGUA_01630): Thiamine-binding periplasmic protein precursor [K02064]
phnU (CGUA_01625): Putative 2-aminoethylphosphonate transport system permease protein PhnU [K02063]
potA (CGUA_01620): Spermidine/putrescine import ATP-binding protein PotA [K02062; EC 7.6.2.15]
osmF (CGUA_08430): Putative osmoprotectant uptake system substrate-binding protein OsmF precursor [K05845]
opuBB (CGUA_08420): Choline transport system permease protein OpuBB [K05846]
opuCB (CGUA_08425): Glycine betaine/carnitine/choline transport system permease protein OpuCB [K05846]
opuBA (CGUA_08415): Choline transport ATP-binding protein OpuBA [K05847; EC 7.6.2.9]
sugC1 (CGUA_01895): Trehalose import ATP-binding protein SugC [K10112; EC 7.5.2.-]
sugC2 (CGUA_10870): Trehalose import ATP-binding protein SugC [K10112; EC 7.5.2.-]
CGUA_01890: putative ABC transporter-binding protein precursor [K10236]
sugA (CGUA_01885): Trehalose transport system permease protein SugA [K10237]
sugB (CGUA_01880): Trehalose transport system permease protein SugB [K10238]
ugpB (CGUA_12530): sn-glycerol-3-phosphate-binding periplasmic protein UgpB precursor [K05813]
ugpA (CGUA_12540): sn-glycerol-3-phosphate transport system permease protein UgpA [K05814]
araQ2 (CGUA_12535): L-arabinose transport system permease protein AraQ [K05815]
sugC3 (CGUA_12520): Trehalose import ATP-binding protein SugC [K05816; EC 7.6.2.10]
pstS2 (CGUA_11205): Phosphate-binding protein PstS 2 precursor [K02040]
pstC (CGUA_11200): Phosphate transport system permease protein PstC [K02037]
pstA (CGUA_11195): Phosphate transport system permease protein PstA [K02038]
pstB3 (CGUA_11190): Phosphate import ATP-binding protein PstB 3 [K02036; EC 7.3.2.1]
phnD (CGUA_10015): Phosphate-import protein PhnD precursor [K02044]
phnE (CGUA_10005): Phosphate-import permease protein PhnE [K02042]
phnC (CGUA_10010): Phosphate-import ATP-binding protein PhnC [K02041; EC 7.3.2.2]
glnH2 (CGUA_07645): ABC transporter glutamine-binding protein GlnH precursor [K10005]
glnM (CGUA_07650): putative glutamine ABC transporter permease protein GlnM [K10006]
glnP (CGUA_07655): putative glutamine ABC transporter permease protein GlnP [K10007]
glnQ1 (CGUA_07640): Glutamine transport ATP-binding protein GlnQ [K10008; EC 7.4.2.1]
metQ1 (CGUA_02935): putative D-methionine-binding lipoprotein MetQ precursor [K02073]
metQ2 (CGUA_02940): D-methionine-binding lipoprotein MetQ precursor [K02073]
metP (CGUA_02925): Methionine import system permease protein MetP [K02072]
metN (CGUA_02930): Methionine import ATP-binding protein MetN [K02071]
mppA (CGUA_04950): Periplasmic murein peptide-binding protein precursor [K15580]
dppB1 (CGUA_04955): Dipeptide transport system permease protein DppB [K15581]
gsiD1 (CGUA_04960): Glutathione transport system permease protein GsiD [K15582]
gsiA1 (CGUA_04965): Glutathione import ATP-binding protein GsiA [K10823, K15583]
CGUA_03040: iron-enterobactin transporter periplasmic binding protein [K25286]
bioY (CGUA_07675): Biotin transporter BioY [K03523]
bioN (CGUA_07685): Energy-coupling factor transporter transmembrane protein BioN [K16783]
bioM (CGUA_07680): Biotin transport ATP-binding protein BioM [K16784; EC 7.6.2.-]
CGUA_05215: hypothetical protein [K16785]
CGUA_00765: ABC-2 type transporter [K09690]
tagH1 (CGUA_00760): Teichoic acids export ATP-binding protein TagH [K09691; EC 7.5.2.14]
CGUA_09485: ABC-2 type transporter [K09692]
tagH2 (CGUA_09480): Teichoic acids export ATP-binding protein TagH [K09693; EC 7.5.2.4]
macB1 (CGUA_02300): Macrolide export ATP-binding/permease protein MacB [K09813]
CGUA_12910: FtsX-like permease family protein [K09813]
lolD1 (CGUA_02305): Lipoprotein-releasing system ATP-binding protein LolD [K09814; EC 7.6.2.-]
lolD2 (CGUA_12905): Lipoprotein-releasing system ATP-binding protein LolD [K09814; EC 7.6.2.-]
ftsX (CGUA_03670): Cell division protein FtsX [K09811]
ftsE (CGUA_03665): Cell division ATP-binding protein FtsE [K09812]
CGUA_12130: putative ABC transporter ATP-binding protein [K18887]
CGUA_12135: putative ABC transporter ATP-binding protein [K18888]
CGUA_11165: putative ABC transporter ATP-binding protein [K16012]
cydD (CGUA_11160): ATP-binding/permease protein CydD [K16013]
yheS3 (CGUA_12140): putative ABC transporter ATP-binding protein YheS [K18230]

Name of this pathway: ABC transporters - Corynebacterium guangdongense
KEGG pathway cgf02010
Class: Environmental Information Processing > Membrane transport
